One subsystem of AGORA2 Paeniclostridium sordellii W3026, a genome-scale metabolic model of Paeniclostridium sordellii W3026, version 2.01: 4 reactions and 5 genes.
Reactions are grouped by the subsystem they have in other AGORA2 strains.

- Adenine + 5-Phospho-alpha-D-ribose 1-diphosphate => AMP + Diphosphate in the cytoplasm. Adenine Phosphoribosyltransferase (EC 2.4.2.7, 2.4.2.8), encoded by Paeniclostridium_sordellii_W3026__.RAST.CDS.3119.
- Guanine + 5-Phospho-alpha-D-ribose 1-diphosphate => GMP + Diphosphate in the cytoplasm. Guanine Phosphoribosyltransferase (EC 2.4.2.22, 2.4.2.7, 2.4.2.8), encoded by Paeniclostridium_sordellii_W3026__.RAST.CDS.2813 or Paeniclostridium_sordellii_W3026__.RAST.CDS.2139.
- Hypoxanthine + 5-Phospho-alpha-D-ribose 1-diphosphate => IMP + Diphosphate in the cytoplasm. Hypoxanthine Phosphoribosyltransferase (Hypoxanthine) (EC 2.4.2.8), encoded by Paeniclostridium_sordellii_W3026__.RAST.CDS.2139 or Paeniclostridium_sordellii_W3026__.RAST.CDS.2813.
- 5-Phospho-alpha-D-ribose 1-diphosphate + uracil => Diphosphate + UMP in the cytoplasm. uracil phosphoribosyltransferase (EC 2.4.2.9), encoded by Paeniclostridium_sordellii_W3026__.RAST.CDS.2213 and (Paeniclostridium_sordellii_W3026__.RAST.CDS.2213 or Paeniclostridium_sordellii_W3026__.RAST.CDS.174).

Genes: Paeniclostridium_sordellii_W3026__.RAST.CDS.3119, Paeniclostridium_sordellii_W3026__.RAST.CDS.2813, Paeniclostridium_sordellii_W3026__.RAST.CDS.2139, Paeniclostridium_sordellii_W3026__.RAST.CDS.2213, Paeniclostridium_sordellii_W3026__.RAST.CDS.174

Subsystem: Nucleotide salvage pathway